7-cyano-7-deazaguanine biosynthesis in Bordetella genomosp. 4

Class: Purine metabolism. Proteins placed by automatic annotation (unreviewed entries).

Member: 6-carboxytetrahydropterin synthase (EC 4.1.2.50). Genes: CAL20_13515 (A0A261U4A3)
  7,8-dihydroneopterin 3'-triphosphate + H2O = 6-carboxy-5,6,7,8-tetrahydropterin + triphosphate + acetaldehyde + 2 H(+) [RHEA:27966]
Member: 7-carboxy-7-deazaguanine synthase (EC 4.3.99.3). Genes: queE (CAL20_13510, A0A261U3A6)
  6-carboxy-5,6,7,8-tetrahydropterin + H(+) = 7-carboxy-7-carbaguanine + NH4(+) [RHEA:27974]
Member: 7-cyano-7-deazaguanine synthase (EC 6.3.4.20). Genes: queC (CAL20_03100, A0A261UUS1)
  7-carboxy-7-carbaguanine + NH4(+) + 2 ATP = 7-cyano-7-carbaguanine + 2 AMP + 2 diphosphate + 2 H(+) [RHEA:27982]
